5-phospho-alpha-D-ribose 1-diphosphate biosynthesis in Actinacidiphila rubida

Class: Metabolic intermediate biosynthesis. Proteins placed by automatic annotation (unreviewed entries).

Sub-pathway: 5-phospho-alpha-D-ribose 1-diphosphate from D-ribose 5-phosphate (route I)
Step 1 of 1: ribose-phosphate diphosphokinase (EC 2.7.6.1). Genes: prs (SAMN05216267_1001296, A0A1H8DTY2)
  D-ribose 5-phosphate + ATP = 5-phospho-alpha-D-ribose 1-diphosphate + AMP + H(+) [RHEA:15609]
